Organism: Paenirhizobium selenitireducens ATCC BAA-1503. Proteins placed by automatic annotation (unreviewed entries).

Sub-pathway: protein N(6)-(lipoyl)lysine from octanoyl-[acyl-carrier-protein]
Step 1 of 2: lipoyl(octanoyl) transferase (EC 2.3.1.181). Genes: lipB (RHIZ70_3061, A0A376AIX0)
  octanoyl-[ACP] + L-lysyl-[protein] = N(6)-octanoyl-L-lysyl-[protein] + holo-[ACP] + H(+) [RHEA:17665]
Step 2 of 2: lipoyl synthase (EC 2.8.1.8). Genes: lipA (RHIZ70_2331, A0A376AGL7)
  [[Fe-S] cluster scaffold protein carrying a second [4Fe-4S](2+) cluster] + N(6)-octanoyl-L-lysyl-[protein] + 2 oxidized [2Fe-2S]-[ferredoxin] + 2 S-adenosyl-L-methionine + 4 H(+) = [[Fe-S] cluster scaffold protein] + N(6)-[(R)-dihydrolipoyl]-L-lysyl-[protein] + 4 Fe(3+) + 2 hydrogen sulfide + 2 5'-deoxyadenosine + 2 L-methionine + 2 reduced [2Fe-2S]-[ferredoxin] [RHEA:16585]

Pathway: protein lipoylation via endogenous pathway (protein modification) in Paenirhizobium selenitireducens ATCC BAA-1503.
